Plant polysaccharide degradation in Streptococcus sp I P16
Subsystem of AGORA2 Streptococcus sp I P16, a genome-scale metabolic model of Streptococcus sp I P16, version 2.01. It holds 3 reactions and 1 gene.

reaction | equation | compartment | EC | gene rule | PMID
GALS3: a-galactosidase (melibiose) | H2O + Melibiose => D-Galactose + D-glucose | cytosol | 3.2.1.22 | 1156433.4.peg.600 | -
STYSGH: a-galactosidase (stachyose) | H2O + Stachyose <=> D-Galactose + Raffinose | cytosol | 3.2.1.22 | 1156433.4.peg.600 | -
RAFGH: Raffinose galactohydrolase | H2O + Raffinose => D-Galactose + Sucrose | cytosol | 3.2.1.22 | 1156433.4.peg.600 | -